L-arginine degradation via AST pathway in Marinobacter algicola DG893

Class: Amino-acid degradation. Proteins placed by automatic annotation (unreviewed entries).

Sub-pathway: L-glutamate and succinate from L-arginine
Step 2 of 5: N-succinylarginine dihydrolase (EC 3.5.3.23). Genes: astB (MDG893_03875, A6EZI3)
  N(2)-succinyl-L-arginine + 2 H2O + 2 H(+) = N(2)-succinyl-L-ornithine + 2 NH4(+) + CO2 [RHEA:19533]
Step 4 of 5: succinylglutamate-semialdehyde dehydrogenase (EC 1.2.1.71). Genes: astD (MDG893_03880, A6EZI4)
  N-succinyl-L-glutamate 5-semialdehyde + NAD(+) + H2O = N-succinyl-L-glutamate + NADH + 2 H(+) [RHEA:10812]
Step 5 of 5: succinylglutamate desuccinylase (EC 3.5.1.96). Genes: astE (MDG893_03855, A6EZH9)
  N-succinyl-L-glutamate + H2O = L-glutamate + succinate [RHEA:15169]
